Organism: Komagataeibacter rhaeticus. Proteins placed by automatic annotation (unreviewed entries).

Member: acyl phosphate:glycerol-3-phosphate acyltransferase (EC 2.3.1.275). Genes: plsY (GWK63_12140, A0A181CD21)
  an acyl phosphate + sn-glycerol 3-phosphate = a 1-acyl-sn-glycero-3-phosphate + phosphate [RHEA:34075]
Member: phosphate acyltransferase (EC 2.3.1.274). Genes: plsX (GWK63_10435, A0A181CC20)
  a fatty acyl-[ACP] + phosphate = an acyl phosphate + holo-[ACP] [RHEA:42292]

Pathway: phospholipid metabolism (lipid metabolism) in Komagataeibacter rhaeticus.
